Phospholipid biosynthesis in Roseateles depolymerans KCTC 42856

Genome GCF_001483865.1 (Betaproteobacteria); 7 of 8 orthologous groups present.

- PlsC, 1-acyl-sn-glycerol-3-phosphate acyltransferase (COG0204; EC 2.3.1.51): RD2015_RS00830 (WP_058933272.1, 654 aa), RD2015_RS06120 (WP_058934134.1, 209 aa), RD2015_RS17290 (WP_058935967.1, 195 aa), RD2015_RS20545 (WP_232309837.1, 233 aa), RD2015_RS21870 (WP_058936707.1, 261 aa)
  a 1-acyl-sn-glycero-3-phosphate + an acyl-CoA = a 1,2-diacyl-sn-glycero-3-phosphate + CoA
- CdsA, CDP-diglyceride synthetase (COG0575; EC 2.7.7.41): RD2015_RS07515 (WP_058934356.1, 280 aa)
  a 1,2-diacyl-sn-glycero-3-phosphate + CTP + H(+) = a CDP-1,2-diacyl-sn-glycerol + diphosphate
- Cls, Phosphatidylserine/phosphatidylglycerophosphate/cardiolipin synthase (COG1502; EC 2.7.8.8): RD2015_RS12050 (WP_058935095.1, 509 aa), RD2015_RS14530 (WP_198164787.1, 573 aa), RD2015_RS15345 (WP_058935637.1, 432 aa), RD2015_RS19055 (WP_058936260.1, 424 aa)
  a CDP-1,2-diacyl-sn-glycerol + L-serine = a 1,2-diacyl-sn-glycero-3-phospho-L-serine + CMP + H(+)
- Psd, Phosphatidylserine decarboxylase (COG0688; EC 4.1.1.65): RD2015_RS20665 (WP_170156577.1, 295 aa), RD2015_RS24005 (WP_083526140.1, 305 aa)
  a 1,2-diacyl-sn-glycero-3-phospho-L-serine + H(+) = a 1,2-diacyl-sn-glycero-3-phosphoethanolamine + CO2
- PgsA, Phosphatidylglycerophosphate synthase (COG0558; EC 2.7.8.5): RD2015_RS10550 (WP_058934837.1, 188 aa)
  a CDP-1,2-diacyl-sn-glycerol + sn-glycerol 3-phosphate = a 1,2-diacyl-sn-glycero-3-phospho-(1'-sn-glycero-3'-phosphate) + CMP + H(+)
- PgpA, Phosphatidylglycerophosphatase A (COG1267; EC 3.1.3.27): RD2015_RS22870 (WP_058937664.1, 163 aa)
  a 1,2-diacyl-sn-glycero-3-phospho-(1'-sn-glycero-3'-phosphate) + H2O = a 1,2-diacyl-sn-glycero-3-phospho-(1'-sn-glycerol) + phosphate
- PgpB, Membrane-associated phospholipid phosphatase (COG0671; EC 3.1.3.27): RD2015_RS14570 (WP_058937461.1, 636 aa)
  a 1,2-diacyl-sn-glycero-3-phospho-(1'-sn-glycero-3'-phosphate) + H2O = a 1,2-diacyl-sn-glycero-3-phospho-(1'-sn-glycerol) + phosphate
Not found in this genome: PlsB (COG2937)
